D-Allulose Degradation (SMP0344388)

Organism: Helicobacter bilis ATCC 43879
Category: Metabolite Pathway / Metabolic
Propagated by homology from SMP0000845

Description
D-allose can be used as source of carbon for E.coli. D-allose is imported into E.coli by D-allose ABC transporter without phosphorylation. Allose-6-phosphate isomerase and allulose-6-phosphate 3-epimerase catalyze the remaining reactions resulting in D-allulose 6 phosphate and Beta-D-fructofuranose 6-phosphate respectively. Once Beta D fructofuranose 6-phosphate is synthesized, it can be used in the glycolysis and pyruvatedehydrogenase pathway.

Compounds and other labels in the diagram
ABC Transporter; Adenosine diphosphate; Adenosine triphosphate; aldehydo-D-allose 6-phosphate; D-allopyranose; D-allulose 6-phosphate; Hydrogen Ion; Phosphate; Protein; Water; β-D-fructofuranose 6-phosphate